A KEGG organism pathway
Organism: Rhizobium rhizogenes K84 (Prokaryotes > Bacteria > Alphaproteobacteria > Rhizobium)
Derived from the reference map by orthology, which does not show that the pathway is active here.

## Reaction sequence 1
Step 1: L-Aspartate => 4-Phospho-L-aspartate. ATP + L-Aspartate <=> ADP + 4-Phospho-L-aspartate (R00480, EC 2.7.2.4). Catalysed by aspartate kinase: lysC (Arad_4131).
Step 2: 4-Phospho-L-aspartate => L-Aspartate 4-semialdehyde. L-Aspartate 4-semialdehyde + Orthophosphate + NADP+ <=> 4-Phospho-L-aspartate + NADPH + H+ (R02291, EC 1.2.1.11). Catalysed by aspartate-semialdehyde dehydrogenase: asd (Arad_4918).
Step 3: L-Aspartate 4-semialdehyde <=> L-Homoserine. L-Homoserine + NAD+ <=> L-Aspartate 4-semialdehyde + NADH + H+ (R01773, EC 1.1.1.3). Catalysed by homoserine dehydrogenase: thrA (Arad_2162). Alternatively: L-Homoserine + NADP+ <=> L-Aspartate 4-semialdehyde + NADPH + H+ (R01775, EC 1.1.1.3). Catalysed by homoserine dehydrogenase: thrA.
Step 4: L-Homoserine => O-Phospho-L-homoserine. ATP + L-Homoserine <=> ADP + O-Phospho-L-homoserine (R01771, EC 2.7.1.39). Catalysed by homoserine kinase type II: thrB (Arad_1245).
Step 5: O-Phospho-L-homoserine => L-Threonine. O-Phospho-L-homoserine + H2O <=> L-Threonine + Orthophosphate (R01466, EC 4.2.3.1). Catalysed by threonine synthase: thrC (Arad_1264).

## Reaction sequence 2
Step 1: Betaine => N,N-Dimethylglycine. Betaine + NADH + H+ + Oxygen <=> N,N-Dimethylglycine + NAD+ + Formaldehyde + H2O (R13016, EC 1.14.13.251). Catalysed by glycine betaine monooxygenase A: Arad_1180; glycine betaine monooxygenase B: Arad_1182.
Step 2: N,N-Dimethylglycine => Sarcosine. N,N-Dimethylglycine + Tetrahydrofolate + Electron-transferring flavoprotein <=> Sarcosine + 5,10-Methylenetetrahydrofolate + Reduced electron-transferring flavoprotein (R01565, EC 1.5.8.4). Catalysed by dimethylglycine dehydrogenase: Arad_3491, Arad_7067.
Step 3: Sarcosine => Glycine. Sarcosine + H2O + Oxygen <=> Glycine + Formaldehyde + Hydrogen peroxide (R00610, EC 1.5.3.1). Catalysed by sarcosine oxidase, subunit alpha: soxAch (Arad_3878); sarcosine oxidase, subunit beta: soxBch (Arad_3882); sarcosine oxidase, subunit delta: soxDch (Arad_3879); sarcosine oxidase, subunit gamma: soxGch (Arad_3877). Alternatively: Sarcosine + Tetrahydrofolate + Oxygen <=> Glycine + 5,10-Methylenetetrahydrofolate + Hydrogen peroxide (R12967, EC 1.5.3.24). Catalysed by sarcosine oxidase, subunit alpha: soxAch; sarcosine oxidase, subunit beta: soxBch; sarcosine oxidase, subunit delta: soxDch; sarcosine oxidase, subunit gamma: soxGch.
Step 4: Glycine <=> L-Serine. 5,10-Methylenetetrahydrofolate + Glycine + H2O <=> Tetrahydrofolate + L-Serine (R00945, EC 2.1.2.1). Catalysed by glycine hydroxymethyltransferase: glyA (Arad_1752).
Step 5: L-Serine => Pyruvate. L-Serine <=> Pyruvate + Ammonia (R00220, EC 4.3.1.17, 4.3.1.19). Catalysed by L-serine dehydratase: sdaA (Arad_2497); threonine dehydratase: ilvA (Arad_2061), Arad_3781, Arad_4426.

## Reaction sequence 3
Step 1: 3-Phospho-D-glycerate <=> 3-Phosphonooxypyruvate. 3-Phospho-D-glycerate + NAD+ <=> 3-Phosphonooxypyruvate + NADH + H+ (R01513, EC 1.1.1.95). Catalysed by D-3-phosphoglycerate dehydrogenase / 2-oxoglutarate reductase: serA (Arad_0100), serA (Arad_10005), serA (Arad_3664), serA (Arad_7972).
Step 2: 3-Phosphonooxypyruvate <=> O-Phospho-L-serine. O-Phospho-L-serine + 2-Oxoglutarate <=> 3-Phosphonooxypyruvate + L-Glutamate (R04173, EC 2.6.1.52). Catalysed by phosphoserine aminotransferase: serC (Arad_3666).
Step 3: O-Phospho-L-serine => L-Serine. O-Phospho-L-serine + H2O <=> L-Serine + Orthophosphate (R00582, EC 3.1.3.3). Catalysed by phosphoserine phosphatase: serB (Arad_2903).

## Reaction sequence 4
Step 1: Choline => Betaine aldehyde. Choline + Acceptor <=> Betaine aldehyde + Reduced acceptor (R01025, EC 1.1.99.1). Catalysed by choline dehydrogenase: betA (Arad_12148), betA (Arad_1351).
Step 2: Betaine aldehyde => Betaine. Betaine aldehyde + NAD+ + H2O <=> Betaine + NADH + 2 H+ (R02565, EC 1.2.1.8). Catalysed by betaine-aldehyde dehydrogenase: betB (Arad_1352), betB (Arad_7226). Alternatively: Betaine aldehyde + NADP+ + H2O <=> Betaine + NADPH + 2 H+ (R02566, EC 1.2.1.8). Catalysed by betaine-aldehyde dehydrogenase: betB.

## Reaction sequence 5
Step 1: Glycine + Lipoylprotein <=> [Protein]-S8-aminomethyldihydrolipoyllysine + CO2 (R03425, EC 1.4.4.2). Catalysed by glycine cleavage system P protein (glycine dehydrogenase): gcvP (Arad_2527).
Step 2: [Protein]-S8-aminomethyldihydrolipoyllysine + Tetrahydrofolate <=> Dihydrolipoylprotein + 5,10-Methylenetetrahydrofolate + Ammonia (R04125, EC 2.1.2.10). Catalysed by glycine cleavage system T protein (aminomethyltransferase): gcvT (Arad_2525), Arad_8372, gcvT (Arad_8379).
Step 3: Dihydrolipoylprotein => Lipoylprotein. Dihydrolipoylprotein + NAD+ <=> Lipoylprotein + NADH + H+ (R03815, EC 1.8.1.4). Catalysed by dihydrolipoyl dehydrogenase: lpdA (Arad_2251), lpdA (Arad_4324).
Step 4: From the substrate of step 2: Glycine + Tetrahydrofolate => Ammonia + 5,10-Methylenetetrahydrofolate. Glycine + Tetrahydrofolate + NAD+ <=> 5,10-Methylenetetrahydrofolate + Ammonia + CO2 + NADH + H+ (R01221, EC 1.4.1.27). Catalysed by glycine cleavage system P protein (glycine dehydrogenase): gcvP; dihydrolipoyl dehydrogenase: lpdA; glycine cleavage system T protein (aminomethyltransferase): gcvT, Arad_8372; glycine cleavage system H protein: gcvH (Arad_2526).

## Further reactions
- L-Threonine <=> Glycine. L-Threonine <=> Glycine + Acetaldehyde (R00751, EC 4.1.2.48). Catalysed by threonine aldolase: Arad_3838.
- Glycine <=> L-2-Amino-3-oxobutanoic acid. Acetyl-CoA + Glycine <=> CoA + L-2-Amino-3-oxobutanoic acid (R00371, EC 2.3.1.29). Catalysed by glycine C-acetyltransferase: kbl (Arad_3119).
- Aminoacetone => Methylglyoxal. Aminoacetone + H2O + Oxygen <=> Methylglyoxal + Ammonia + Hydrogen peroxide (R02529, EC 1.4.3.21, 1.4.3.4). Catalysed by monoamine oxidase: Arad_0120; primary-amine oxidase: Arad_9757.
- Glycine => 5-Aminolevulinate. Succinyl-CoA + Glycine <=> 5-Aminolevulinate + CoA + CO2 (R00830, EC 2.3.1.37). Catalysed by 5-aminolevulinate synthase: hemAch (Arad_4265).
- Glycine <=> L-Allothreonine. L-Allothreonine <=> Glycine + Acetaldehyde (R06171, EC 4.1.2.48). Catalysed by threonine aldolase: Arad_3838.
- L-Threonine => 2-Oxobutanoate. L-Threonine <=> 2-Oxobutanoate + Ammonia (R00996, EC 4.3.1.19). Catalysed by threonine dehydratase: ilvA, Arad_3781, Arad_4426.
- L-Threonine => L-2-Amino-3-oxobutanoic acid. L-Threonine + NAD+ <=> L-2-Amino-3-oxobutanoic acid + NADH + H+ (R01465, EC 1.1.1.103). Catalysed by threonine 3-dehydrogenase: tdh (Arad_3118).
- L-Serine => Phosphatidylserine. CDP-diacylglycerol + L-Serine <=> CMP + Phosphatidylserine (R01800, EC 2.7.8.8). Catalysed by CDP-diacylglycerol---serine O-phosphatidyltransferase: pssA (Arad_1620).
- L-Serine => L-Tryptophan. L-Serine + Indoleglycerol phosphate <=> L-Tryptophan + D-Glyceraldehyde 3-phosphate + H2O (R02722, EC 4.2.1.20). Catalysed by tryptophan synthase alpha chain: trpf (Arad_0028); tryptophan synthase beta chain: trpB (Arad_0026).
- D-Glycerate <=> Hydroxypyruvate. D-Glycerate + NAD+ <=> Hydroxypyruvate + NADH + H+ (R01388, EC 1.1.1.81). Catalysed by glyoxylate/hydroxypyruvate reductase: Arad_0308, Arad_7092, Arad_7363, Arad_9166.
- D-Glycerate <=> Hydroxypyruvate. D-Glycerate + NADP+ <=> Hydroxypyruvate + NADPH + H+ (R01392, EC 1.1.1.79, 1.1.1.81). Catalysed by glyoxylate/hydroxypyruvate reductase: Arad_0308, Arad_7092, Arad_7363, Arad_9166.
- D-Glycerate => 2-Phospho-D-glycerate. D-Glycerate + ATP <=> 2-Phospho-D-glycerate + ADP (R08572, EC 2.7.1.165). Catalysed by glycerate 2-kinase: Arad_12372, ttuD (Arad_3582), ttuD (Arad_7659).
- 2-Phospho-D-glycerate <=> 3-Phospho-D-glycerate (R01518, EC 5.4.2.11). Catalysed by 2,3-bisphosphoglycerate-dependent phosphoglycerate mutase: gpmA (Arad_0294), Arad_9475.

The pathway described above: Glycine, serine and threonine metabolism - Rhizobium rhizogenes K84
KEGG pathway ara00260
Class: Metabolism > Amino acid metabolism

Serine is derived from 3-phospho-D-glycerate, an intermediate of glycolysis, and glycine is derived from serine. Threonine is an essential amino acid, which animals cannot synthesize. In bacteria and plants, threonine is derived from aspartate.

## Modules complete in this genome
- Serine biosynthesis, glycerate-3P => serine (M00020)
- Threonine biosynthesis, aspartate => homoserine => threonine (M00018)
- Betaine biosynthesis, choline => betaine (M00555)
- Glycine cleavage system (M00621)
- Betaine degradation, bacteria, betaine => pyruvate (M00975)
